Phosphatidylethanolamine biosynthesis in Roseovarius aestuarii

Class: Phospholipid metabolism. Proteins placed by automatic annotation (unreviewed entries).

Sub-pathway: phosphatidylethanolamine from CDP-diacylglycerol
Step 2 of 2: phosphatidylserine decarboxylase (EC 4.1.1.65). Genes: psd (ROA7745_04375, A0A1X7BXW9)
  a 1,2-diacyl-sn-glycero-3-phospho-L-serine + H(+) = a 1,2-diacyl-sn-glycero-3-phosphoethanolamine + CO2 [RHEA:20828]
